Chlorella Ohadii GEM (fayazsoleymani/c_ohadii_GEM): CDP-diacylglycerol biosynthesis I
Organism: Chlorella ohadii
4 reactions and 12 genes.
The model file names no subsystems; reactions are grouped by the subsystem or pathway that their identifiers have in BiGG, VMH, KEGG or MetaCyc, so a group may be only a fragment of its pathway.

1. glycerol-3-phosphate O-acyltransferase;acyl-CoA:sn-glycerol-3-phosphate 1-O-acyltransferase;glycerol-3-phosphate-O-acyltransferase;glycerol 3-phosphate acyltransferase (RXN-1381), EC 2.3.1.15
   sn-glycerol 3-phosphate + ACYL-COA → ACYL-SN-GLYCEROL-3P + CoA  (endoplasmicReticulum)
   Genes: KAI7837992.1 or KAI7841453.1

2. lysophosphatidate acyltransferase;1-acyl-sn-glycerol-3-phosphate acyltransferase epsilon;1-acyl-sn-glycerol-3-phosphate acyltransferase gamma;acyl-CoA:1-acyl-sn-glycerol-3-phosphate 2-O-acyltransferase;1-acyl-sn-glycerol-3-phosphate acyltransferase beta;1-acyl-sn-glycerol-3-phosphate acyl transferase;1-acyl-sn-glycerol-3-phosphate acyltransferase delta;1-acyl-sn-glycero-3-phosphate acyltransferase (RXN-1623), EC 2.3.1.51
   ACYL-SN-GLYCEROL-3P + ACYL-COA → L-PHOSPHATIDATE + CoA  (endoplasmicReticulum)
   Genes: (KAI7837279.1 and KAI7838407.1) or KAI7838584.1 or KAI7844766.1 or KAI7838626.1

3. phosphatidate cytidylyltransferase;CTP:phosphatidate cytidyltransferase;CDP-diacylglycerol synthase (arm_CDPDIGLYSYN-RXN), EC 2.7.7.41
   CTP [endoplasmicReticulum] + L-PHOSPHATIDATE [endoplasmicReticulum] + H+ [endoplasmicReticulum] → pmet_CDPDIGLYSYN-RXN [0]
   Genes: KAI7843445.1 or KAI7835882.1 or KAI7838586.1

4. glycerol-3-phosphate dehydrogenase_mitochondrion (GLYC3PDEHYDROGBIOSYN-RXN), EC 1.1.1.94
   H+ + NADH-P-OR-NOP + glycerone phosphate → NAD-P-OR-NOP + sn-glycerol 3-phosphate  (mitochondrion)
   Genes: KAI7838019.1 or KAI7837256.1

Genes: KAI7843445.1, KAI7835882.1, KAI7838586.1, KAI7837992.1, KAI7841453.1, KAI7837279.1, KAI7838407.1, KAI7838584.1, KAI7844766.1, KAI7838626.1, KAI7838019.1, KAI7837256.1